Fatty acid biosynthesis in Megaselia scalaris

Class: Lipid metabolism. Proteins placed by automatic annotation (unreviewed entries).

Member: very-long-chain (3R)-3-hydroxyacyl-CoA dehydratase (EC 4.2.1.134). Genes: MESCA005411 (T1GP90)
  a very-long-chain (3R)-3-hydroxyacyl-CoA = a very-long-chain (2E)-enoyl-CoA + H2O [RHEA:45812]
Other members. Genes: MESCA006115 (T1GR43)
